Pathway: Prion disease - Enhydra lutris kenyoni (northern sea otter)
KEGG pathway elk05020
Organism: Enhydra lutris kenyoni (northern sea otter) (Eukaryotes > Animals > Mammals > Carnivora)
Genes are placed on KEGG's reference pathway by orthology. The organism may not use every step.
Class: Human Diseases > Neurodegenerative disease

Interactions and regulation (reference wiring, genes placed by orthology)
  Key: -> activation, -| inhibition, => induced expression, =| repressed expression, --- binding, -+- dissociation, ..> indirect effect, -/- lost interaction, ... state change.
  PRNP ... PRNP
  PRNP --- 111150738 [LAMC1]
  PRNP -> 111149608 [STIP1]; 111158275 [FYN]
  PRNP -> 111155698 [SOD1] (indirect effect)
  PRNP -| 111160657 [BAX] (indirect effect)
  111149608 [STIP1] -> 3',5'-Cyclic AMP
  3',5'-Cyclic AMP -> 111143399 [PKA]/111162516 [PKA]
  PRNP --- 111146005 [HSPA5]
  Calcium cation -> PPP3CA group (PPP3CA, 111144797 [PPP3C], 111154144 [PPP3C], 111146053 [PPP3R], 111148007 [PPP3R])
  PPP3CA group -> 111149975 [BAD] (dephosphorylation)
  PRNP -| 111146005 [HSPA5]
  PRNP -> 111161376 [RYR1]/111144745 [RYR2]/111159558 [RYR3]; ITPR1/ITPR2/ITPR3 (indirect effect)
  111146005 [HSPA5] -| 111148064 [EIF2AK3]
  111148064 [EIF2AK3] -> 111148773 [EIF2S1]
  111148773 [EIF2S1] -> 111157635 [ATF4]
  111157635 [ATF4] => 111160240 [DDIT3]
  111153889 [CASP12] -> 111144607 [CASP3]
  PRNP -| 111145672 [CACNA1B] group (111145672 [CACNA1B], 111159674 [CACNA1C], 111143738 [CACNA1D], 111150407 [CACNA1F], 111150995 [CACNA1S])
  PRNP -| the complex of PSMA6 group (PSMA6, PSMA2, PSMA4, PSMA7, PSMA8, PSMA5, PSMA1, PSMA3, PSMB6, PSMB7, PSMB3, PSMB2, PSMB5, PSMB1, 111161949 [PSMB4], 111162024 [PSMB4]) + PSMC3 group (PSMC3, PSMD2, PSMD4, PSMD14, ADRM1, SEM1, 111155299 [PSMC2], 111148465 [PSMC1], 111161514 [PSMC4], 111139115 [PSMC6], 111158036 [PSMC5], 111143971 [PSMD1], 111151573 [PSMD3], 111156408 [PSMD9], 111158181 [PSMD12], 111151359 [PSMD11], 111144078 [PSMD6], 111152968 [PSMD7], 111149610 [PSMD13], 111161550 [PSMD8])
  111142091 [APAF1] -> 111154673 [CASP9]
  111154673 [CASP9] -> 111144607 [CASP3]
  111141900 [CYC]/111142635 [CYC]/111147305 [CYC] -> 111154673 [CASP9]
  PRNP ... PRNP
  PRNP ... PRNP
  PRNP -> NOTCH1 (indirect effect)
  PRNP -> 111151954 [CAV1]/111151976 [CAV2]/111144224 [CAV3]
  111151954 [CAV1]/111151976 [CAV2]/111144224 [CAV3] -> 111158275 [FYN]
  111158275 [FYN] -> 111147545 [PIK3CA_B_D] group (111147545 [PIK3CA_B_D], 111154641 [PIK3CA_B_D], 111155003 [PIK3CA_B_D], 111143470 [PIK3R1_2_3], 111143790 [PIK3R1_2_3], 111155224 [PIK3R1_2_3])
  111147545 [PIK3CA_B_D] group -> 111144045 [PRKCD]
  111144045 [PRKCD] -> the complex of CYBB + 111152928 [CYBA] + 111145864 [NCF1] + 111150725 [NCF2] + 111145636 [RAC1]/111157484 [RAC2] + 111157529 [NCF4]
  the complex of CYBB + 111152928 [CYBA] + 111145864 [NCF1] + 111150725 [NCF2] + 111145636 [RAC1]/111157484 [RAC2] + 111157529 [NCF4] -> 111142759 [ERK]/111162236 [ERK]
  the complex of CYBB + 111152928 [CYBA] + 111145864 [NCF1] + 111150725 [NCF2] + 111145636 [RAC1]/111157484 [RAC2] + 111157529 [NCF4] -> Hydrogen peroxide/Superoxide
  111142759 [ERK]/111162236 [ERK] -> 111147575 [CREB1] group (111147575 [CREB1], 111142901 [ATF2], 111157635 [ATF4], 111138943 [CREB3], 111146280 [CREB3], 111150050 [CREB3], 111151973 [CREB3], 111161856 [CREB3], 111147321 [CREB5], 111152366 [ATF6B])
  111147575 [CREB1] group => 111140945 [EGR1]
  111140945 [EGR1] => 111151516 [CCL5]
  PRNP -> 111149921 [GSK3B]; 111141414 [CSNK2A]/111157353 [CSNK2A]/111152166 [CSNK2B]
  111141414 [CSNK2A]/111157353 [CSNK2A]/111152166 [CSNK2B] -| 111142050 [KIF5] group (111142050 [KIF5], 111155551 [KIF5], 111160138 [KIF5], 111147688 [KLC], 111148551 [KLC], 111149675 [KLC], 111160692 [KLC]) (phosphorylation)
  111149921 [GSK3B] -| 111142050 [KIF5] group (phosphorylation)

Genes
  111153400: succinate dehydrogenase [ubiquinone] flavoprotein subunit, mitochondrial isoform X1 [K00234; EC 1.3.5.1]
  111154638: succinate dehydrogenase [ubiquinone] iron-sulfur subunit, mitochondrial isoform X1 [K00235; EC 1.3.5.1]
  111138865: succinate dehydrogenase (ubiquinone) cytochrome b560 subunit [K00236]
  111153893: succinate dehydrogenase (ubiquinone) membrane anchor subunit [K00237]
  111139384: cytochrome b-c1 complex subunit Rieske, mitochondrial [K00411; EC 7.1.1.8]
  111146626: ubiquinol-cytochrome c reductase cytochrome c1 subunit [K00413]
  111143869: cytochrome b-c1 complex subunit 1, mitochondrial isoform X1 [K00414]
  111162256: cytochrome b-c1 complex subunit 2, mitochondrial [K00415]
  111142816: ubiquinol-cytochrome c reductase subunit 6 [K00416]
  111146514: ubiquinol-cytochrome c reductase subunit 7 [K00417]
  111141027: ubiquinol-cytochrome c reductase subunit 8 [K00418]
  111160042: ubiquinol-cytochrome c reductase subunit 9 [K00419]
  111161710: ubiquinol-cytochrome c reductase subunit 10 [K00420]
  111147545: phosphatidylinositol 4,5-bisphosphate 3-kinase catalytic subunit alpha isoform [K00922; EC 2.7.1.153]
  111154641: phosphatidylinositol 4,5-bisphosphate 3-kinase catalytic subunit delta isoform isoform X1 [K00922; EC 2.7.1.153]
  111155003: LOW QUALITY PROTEIN: phosphatidylinositol 4,5-bisphosphate 3-kinase catalytic subunit beta isoform [K00922; EC 2.7.1.153]
  111142091: apoptotic protease-activating factor [K02084]
  ATP5PB (111143342): F-type H+-transporting ATPase subunit b [K02127]
  ATP5MC3 (111150035): F-type H+-transporting ATPase subunit c [K02128]
  ATP5MC1 (111151344): F-type H+-transporting ATPase subunit c [K02128]
  ATP5MC2 (111157857): F-type H+-transporting ATPase subunit c [K02128]
  111147126: F-type H+-transporting ATPase subunit 6 [K02131]
  ATP5PF (111151840): F-type H+-transporting ATPase subunit 6 [K02131]
  ATP5F1A (111142536): F-type H+-transporting ATPase subunit alpha [K02132]
  ATP5F1B (111160107): ATP synthase subunit beta, mitochondrial [K02133; EC 7.1.2.2]
  ATP5F1D (111161765): F-type H+-transporting ATPase subunit delta [K02134]
  ATP5F1E (111141583): F-type H+-transporting ATPase subunit epsilon [K02135]
  111152423: F-type H+-transporting ATPase subunit epsilon [K02135]
  ATP5F1C (111158608): F-type H+-transporting ATPase subunit gamma [K02136]
  ATP5PO (111155772): F-type H+-transporting ATPase subunit O [K02137]
  ATP5PD (111160337): F-type H+-transporting ATPase subunit d [K02138]
  111149975: Bcl-2-antagonist of cell death [K02158]
  111160657: apoptosis regulator BAX isoform X1 [K02159]
  111144607: caspase-3 [K02187; EC 3.4.22.56]
  111141707: cytochrome c oxidase subunit 4 [K02263]
  111153043: cytochrome c oxidase subunit 4 [K02263]
  111153215: cytochrome c oxidase subunit 5a [K02264]
  111155858: cytochrome c oxidase subunit 5b [K02265]
  111156401: cytochrome c oxidase subunit 6a [K02266]
  111162190: cytochrome c oxidase subunit 6a [K02266]
  111139590: cytochrome c oxidase subunit 6b [K02267]
  111155471: cytochrome c oxidase subunit 6b [K02267]
  111161463: cytochrome c oxidase subunit 6b [K02267]
  111146812: cytochrome c oxidase subunit 6c [K02268]
  111147664: cytochrome c oxidase subunit 6c [K02268]
  111147649: cytochrome c oxidase subunit 7a [K02270]
  COX7A2L (111158437): cytochrome c oxidase subunit 7a [K02270]
  111161502: cytochrome c oxidase subunit 7a [K02270]
  111146524: cytochrome c oxidase subunit 7b [K02271]
  111149314: cytochrome c oxidase subunit 7b [K02271]
  111149315: cytochrome c oxidase subunit 7b [K02271]
  111156868: cytochrome c oxidase subunit 7b [K02271]
  111160926: cytochrome c oxidase subunit 7b [K02271]
  111148335: cytochrome c oxidase subunit 7c [K02272]
  111152225: cytochrome c oxidase subunit 7c [K02272]
  111149630: cytochrome c oxidase subunit 8 [K02273]
  111152453: cytochrome c oxidase subunit 8 [K02273]
  111160948: cytochrome c oxidase subunit 8 [K02273]
  NOTCH1 (111145671): Notch 1 [K02599]
  111143470: phosphoinositide-3-kinase regulatory subunit alpha/beta/delta [K02649]
  111143790: phosphoinositide-3-kinase regulatory subunit alpha/beta/delta [K02649]
  111155224: phosphoinositide-3-kinase regulatory subunit alpha/beta/delta [K02649]
  PSMA1 (111159417): proteasome subunit alpha type-1 [K02725; EC 3.4.25.1]
  PSMA2 (111157026): proteasome subunit alpha type-2 [K02726; EC 3.4.25.1]
  PSMA3 (111140663): proteasome subunit alpha type-3 isoform X1 [K02727; EC 3.4.25.1]
  PSMA4 (111152671): proteasome subunit alpha type-4 [K02728; EC 3.4.25.1]
  PSMA5 (111143461): proteasome subunit alpha type-5 [K02729; EC 3.4.25.1]
  PSMA6 (111161782): proteasome subunit alpha type-6 [K02730; EC 3.4.25.1]
  PSMA7 (111141333): proteasome subunit alpha type-7 isoform X1 [K02731; EC 3.4.25.1]
  PSMA8 (111142650): LOW QUALITY PROTEIN: proteasome subunit alpha type-7-like [K02731; EC 3.4.25.1]
  PSMB1 (111158705): proteasome subunit beta type-1 [K02732; EC 3.4.25.1]
  PSMB2 (111143148): proteasome subunit beta type-2 isoform X1 [K02734; EC 3.4.25.1]
  PSMB3 (111151691): proteasome subunit beta type-3 [K02735; EC 3.4.25.1]
  111161949: proteasome subunit beta type-4 isoform X1 [K02736; EC 3.4.25.1]
  111162024: proteasome subunit beta type-4 isoform X1 [K02736; EC 3.4.25.1]
  PSMB5 (111139193): proteasome subunit beta type-5 [K02737; EC 3.4.25.1]
  PSMB6 (111161100): proteasome subunit beta type-6 [K02738; EC 3.4.25.1]
  PSMB7 (111146069): proteasome subunit beta type-7 [K02739; EC 3.4.25.1]
  PSMD2 (111148031): 26S proteasome regulatory subunit N1 [K03028]
  PSMD4 (111161952): 26S proteasome regulatory subunit N10 [K03029]
  PSMD14 (111140976): 26S proteasome non-ATPase regulatory subunit 14 [K03030]
  111161550: 26S proteasome regulatory subunit N12 [K03031]
  111143971: 26S proteasome regulatory subunit N2 [K03032]
  111151573: 26S proteasome regulatory subunit N3 [K03033]
  111158181: 26S proteasome regulatory subunit N5 [K03035]
  111151359: 26S proteasome regulatory subunit N6 [K03036]
  111144078: 26S proteasome regulatory subunit N7 [K03037]
  111152968: 26S proteasome regulatory subunit N8 [K03038]
  111149610: 26S proteasome regulatory subunit N9 [K03039]
  111155299: 26S proteasome regulatory subunit T1 [K03061]
  111148465: 26S proteasome regulatory subunit T2 [K03062]
  111161514: 26S proteasome regulatory subunit T3 [K03063]
  111139115: 26S proteasome regulatory subunit T4 [K03064]
  PSMC3 (111149577): 26S proteasome regulatory subunit T5 [K03065]
  111158036: 26S proteasome regulatory subunit T6 [K03066]
  111149921: glycogen synthase kinase-3 beta isoform X1 [K03083; EC 2.7.11.26]
  111141414: casein kinase II subunit alpha isoform X1 [K03097; EC 2.7.11.1]
  111157353: casein kinase II subunit alpha' isoform X1 [K03097; EC 2.7.11.1]
  111152166: casein kinase II subunit beta isoform X1 [K03115]
  111152248: tumor necrosis factor isoform X1 [K03156]
  111148773: eukaryotic translation initiation factor 2 subunit 1 [K03237]
  111140378: heat shock 70 kDa protein 1 [K03283]
  111150684: heat shock cognate 71 kDa protein-like isoform X1 [K03283]
  111152250: heat shock 70 kDa protein 1-like [K03283]
  111152323: heat shock 70 kDa protein 1 [K03283]
  111153698: heat shock cognate 71 kDa protein [K03283]
  111156739: heat shock cognate 71 kDa protein-like isoform X1 [K03283]
  111159682: heat shock cognate 71 kDa protein-like isoform X1 [K03283]
  111141377: NADH-ubiquinone oxidoreductase 75 kDa subunit, mitochondrial [K03934; EC 7.1.1.2]
  111138869: NADH dehydrogenase [ubiquinone] iron-sulfur protein 2, mitochondrial [K03935; EC 7.1.1.2]
  111149396: NADH dehydrogenase [ubiquinone] iron-sulfur protein 3, mitochondrial [K03936; EC 7.1.1.2]
  111141116: NADH dehydrogenase (ubiquinone) Fe-S protein 4 [K03937]
  111142993: NADH dehydrogenase (ubiquinone) Fe-S protein 5 [K03938]
  111153450: NADH dehydrogenase (ubiquinone) Fe-S protein 6 [K03939]
  111161695: NADH dehydrogenase [ubiquinone] iron-sulfur protein 7, mitochondrial [K03940; EC 7.1.1.2]
  111149681: NADH dehydrogenase [ubiquinone] iron-sulfur protein 8, mitochondrial [K03941; EC 7.1.1.2]
  111149612: NADH dehydrogenase [ubiquinone] flavoprotein 1, mitochondrial isoform X1 [K03942; EC 7.1.1.2]
  111142406: NADH dehydrogenase [ubiquinone] flavoprotein 2, mitochondrial isoform X1 [K03943; EC 7.1.1.2]
  111155738: NADH dehydrogenase (ubiquinone) flavoprotein 3 [K03944]
  111157253: NADH dehydrogenase (ubiquinone) 1 alpha subcomplex subunit 1 [K03945]
  111140937: NADH dehydrogenase (ubiquinone) 1 alpha subcomplex subunit 2 [K03946]
  111139570: NADH dehydrogenase (ubiquinone) 1 alpha subcomplex subunit 3 [K03947]
  COXFA4 (111147374): NADH dehydrogenase (ubiquinone) 1 alpha subcomplex subunit 4 [K03948]
  111152555: NADH dehydrogenase (ubiquinone) 1 alpha subcomplex subunit 4 [K03948]
  COXFA4L2 (111160211): NADH dehydrogenase (ubiquinone) 1 alpha subcomplex subunit 4 [K03948]
  111151938: NADH dehydrogenase (ubiquinone) 1 alpha subcomplex subunit 5 [K03949]
  111154239: NADH dehydrogenase (ubiquinone) 1 alpha subcomplex subunit 5 [K03949]
  111155596: NADH dehydrogenase (ubiquinone) 1 alpha subcomplex subunit 5 [K03949]
  111157547: NADH dehydrogenase (ubiquinone) 1 alpha subcomplex subunit 6 [K03950]
  111161756: NADH dehydrogenase (ubiquinone) 1 alpha subcomplex subunit 7 [K03951]
  111145557: NADH dehydrogenase (ubiquinone) 1 alpha subcomplex subunit 8 [K03952]
  111159811: NADH dehydrogenase (ubiquinone) 1 alpha subcomplex subunit 9 [K03953]
  111161328: NADH dehydrogenase (ubiquinone) 1 alpha subcomplex subunit 10 [K03954]
  111162309: NADH dehydrogenase (ubiquinone) 1 alpha/beta subcomplex 1, acyl-carrier protein [K03955]
  111161769: NADH dehydrogenase (ubiquinone) 1 alpha subcomplex subunit 11 [K03956]
  111148723: NADH dehydrogenase (ubiquinone) 1 beta subcomplex subunit 1 [K03957]
  111151936: NADH dehydrogenase (ubiquinone) 1 beta subcomplex subunit 2 [K03958]
  111141342: NADH dehydrogenase (ubiquinone) 1 beta subcomplex subunit 3 [K03959]
  111148802: NADH dehydrogenase (ubiquinone) 1 beta subcomplex subunit 4 [K03960]
  111147306: NADH dehydrogenase (ubiquinone) 1 beta subcomplex subunit 5 [K03961]
  111146284: NADH dehydrogenase (ubiquinone) 1 beta subcomplex subunit 6 [K03962]
  111162542: NADH dehydrogenase (ubiquinone) 1 beta subcomplex subunit 7 [K03963]
  111145242: NADH dehydrogenase (ubiquinone) 1 beta subcomplex subunit 8 [K03964]
  111146716: NADH dehydrogenase (ubiquinone) 1 beta subcomplex subunit 9 [K03965]
  111156034: NADH dehydrogenase (ubiquinone) 1 beta subcomplex subunit 10 [K03966]
  111149131: NADH dehydrogenase (ubiquinone) 1 subunit C1 [K03967]
  111154340: NADH dehydrogenase (ubiquinone) 1 subunit C2 [K03968]
  111145939: complement C5 [K03994]
  111141090: complement component 6 [K03995]
  111140845: complement component 7 [K03996]
  111143421: complement component 8 subunit alpha [K03997]
  111143455: complement component 8 subunit beta [K03998]
  111146056: complement component 8 subunit gamma [K03999]
  111141260: complement component 9 [K04000]
  111143399: cAMP-dependent protein kinase catalytic subunit beta isoform X1 [K04345; EC 2.7.11.11]
  111162516: cAMP-dependent protein kinase catalytic subunit alpha isoform X1 [K04345; EC 2.7.11.11]
  111144797: serine/threonine-protein phosphatase 2B catalytic subunit beta isoform isoform X1 [K04348; EC 3.1.3.16]
  111154144: serine/threonine-protein phosphatase 2B catalytic subunit gamma isoform isoform X1 [K04348; EC 3.1.3.16]
  PPP3CA (111154566): serine/threonine-protein phosphatase 2B catalytic subunit alpha isoform isoform X1 [K04348; EC 3.1.3.16]
  111142759: mitogen-activated protein kinase 1 [K04371; EC 2.7.11.24]
  111162236: LOW QUALITY PROTEIN: mitogen-activated protein kinase 3 [K04371; EC 2.7.11.24]
  111157635: cyclic AMP-dependent transcription factor ATF-4 [K04374]
  111158458: interleukin-1 alpha [K04383]
  111145636: ras-related C3 botulinum toxin substrate 1 isoform X1 [K04392]
  111154673: caspase-9 isoform X1 [K04399; EC 3.4.22.62]
  111144860: mitogen-activated protein kinase 8 [K04440; EC 2.7.11.24]
  111154016: mitogen-activated protein kinase 10 isoform X1 [K04440; EC 2.7.11.24]
  111158897: mitogen-activated protein kinase 9 isoform X1 [K04440; EC 2.7.11.24]
  111152183: mitogen-activated protein kinase 14 isoform X1 [K04441; EC 2.7.11.24]
  111152267: mitogen-activated protein kinase 13 [K04441; EC 2.7.11.24]
  111157625: mitogen-activated protein kinase 11 isoform X1 [K04441; EC 2.7.11.24]
  111157628: mitogen-activated protein kinase 12 isoform X1 [K04441; EC 2.7.11.24]
  111142901: cyclic AMP-dependent transcription factor ATF-2 [K04450]
  111160240: DNA damage-inducible transcript 3 [K04452]
  111158456: interleukin-1 beta [K04519]
  111155698: superoxide dismutase [Cu-Zn] isoform X1 [K04565; EC 1.15.1.1]
  111153889: caspase-12-like isoform X1 [K04741; EC 3.4.22.-]
  111145672: voltage-dependent calcium channel N type alpha-1B [K04849]
  111159674: voltage-dependent calcium channel L type alpha-1C [K04850]
  111143738: voltage-dependent calcium channel L type alpha-1D [K04851]
  111150407: voltage-dependent calcium channel L type alpha-1F [K04853]
  111150995: voltage-dependent calcium channel L type alpha-1S [K04857]
  ITPR1 (111144005): inositol 1,4,5-triphosphate receptor type 1 [K04958]
  ITPR2 (111159979): inositol 1,4,5-triphosphate receptor type 2 [K04959]
  ITPR3 (111152507): inositol 1,4,5-triphosphate receptor type 3 [K04960]
  111161376: LOW QUALITY PROTEIN: ryanodine receptor 1 [K04961]
  111144745: ryanodine receptor 2 [K04962]
  111159558: ryanodine receptor 3 [K04963]
  111145480: glutamate receptor ionotropic, NMDA 1 [K05208]
  111145775: glutamate receptor ionotropic, NMDA 1 [K05208]
  111156070: glutamate receptor ionotropic, NMDA 2A [K05209]
  111142166: glutamate receptor ionotropic, NMDA 2B [K05210]
  111160373: glutamate receptor ionotropic, NMDA 2C [K05211]
  111160688: glutamate receptor ionotropic, NMDA 2D [K05212]
  111146052: glutamate receptor ionotropic, NMDA 3A [K05213]
  111161771: glutamate receptor ionotropic, NMDA 3B [K05214]
  111147365: interleukin-6 isoform X1 [K05405]
  PRNP (111141608): major prion protein [K05634]
  111150738: laminin, gamma 1 [K05635]
  111158275: tyrosine-protein kinase Fyn isoform X1 [K05703; EC 2.7.10.2]
  VDAC1 (111141207): voltage-dependent anion channel protein 1 [K05862]
  111144412: ADP\/ATP translocase 1 [K05863]
  111157056: ADP\/ATP translocase 4 [K05863]
  111157123: ADP\/ATP translocase 3 [K05863]
  111157245: ADP\/ATP translocase 2 [K05863]
  111147575: cyclic AMP-responsive element-binding protein 1 [K05870]
  111144045: protein kinase C delta type [K06068; EC 2.7.11.13]
  111146053: serine/threonine-protein phosphatase 2B regulatory subunit [K06268]
  111148007: serine/threonine-protein phosphatase 2B regulatory subunit [K06268]
  111151954: caveolin 1 [K06278]
  ADRM1 (111141807): 26S proteasome regulatory subunit N13 [K06691]
  111156408: 26S proteasome regulatory subunit N4 [K06693]
  111142067: tubulin alpha-1A chain-like [K07374]
  111142377: tubulin alpha-3 chain [K07374]
  111142381: tubulin alpha-3 chain [K07374]
  111143142: tubulin alpha-4A chain [K07374]
  111144980: putative tubulin-like protein alpha-4B [K07374]
  111151071: tubulin alpha-8 chain isoform X1 [K07374]
  111157712: tubulin alpha-1B chain [K07374]
  111157713: tubulin alpha-1A chain [K07374]
  111157791: tubulin alpha-1C chain [K07374]
  111158635: LOW QUALITY PROTEIN: tubulin alpha chain-like 3 [K07374]
  111158883: tubulin alpha-1A chain-like [K07374]
  111159721: tubulin alpha-8 chain isoform X1 [K07374]
  111141694: tubulin beta-1 chain [K07375]
  111142513: tubulin beta-6 chain isoform X1 [K07375]
  111146420: tubulin beta-4B chain isoform X1 [K07375]
  111152509: tubulin beta chain isoform X1 [K07375]
  111152799: tubulin beta-3 chain [K07375]
  111156662: tubulin beta-2A chain isoform X1 [K07375]
  111156744: tubulin beta-2B chain isoform X1 [K07375]
  111161751: tubulin beta-4A chain isoform X1 [K07375]
  111157484: ras-related C3 botulinum toxin substrate 2 [K07860]
  111152928: cytochrome b-245 light chain [K08009]
  111150725: neutrophil cytosol factor 2 isoform X1 [K08010]
  111145864: neutrophil cytosol factor 1 [K08011]
  111157529: neutrophil cytosol factor 4 [K08012]
  111141900: cytochrome c [K08738]
  111142635: cytochrome c [K08738]
  111147305: cytochrome c [K08738]
  111148064: eukaryotic translation initiation factor 2-alpha kinase 3 [K08860; EC 2.7.11.1]
  111147321: cyclic AMP-responsive element-binding protein 5 [K09047]
  111138943: cyclic AMP-responsive element-binding protein 3 [K09048]
  111146280: cyclic AMP-responsive element-binding protein 3 [K09048]
  111150050: cyclic AMP-responsive element-binding protein 3 [K09048]
  111151973: cyclic AMP-responsive element-binding protein 3 [K09048]
  111161856: cyclic AMP-responsive element-binding protein 3 [K09048]
  111152366: cyclic AMP-dependent transcription factor ATF-6 beta [K09049]
  111140945: early growth response protein 1 [K09203]
  111146005: 78 kDa glucose-regulated protein isoform X1 [K09490; EC 5.6.1.10]
  111149608: stress-induced-phosphoprotein 1 [K09553]
  111145350: peptidyl-prolyl cis-trans isomerase F, mitochondrial [K09565; EC 5.2.1.8]
  111142050: kinesin heavy chain [K10396; EC 5.6.1.3]
  111155551: kinesin-1 heavy chain [K10396; EC 5.6.1.3]
  111160138: kinesin heavy chain isoform X1 [K10396; EC 5.6.1.3]
  111147688: kinesin light chain [K10407]
  111148551: kinesin light chain [K10407]
  111149675: kinesin light chain [K10407]
  111160692: kinesin light chain [K10407]
  SEM1 (111147630): LOW QUALITY PROTEIN: 26S proteasome complex subunit SEM1 [K10881]
  111150594: NADH dehydrogenase (ubiquinone) 1 beta subcomplex subunit 11 [K11351]
  111142148: NADH dehydrogenase (ubiquinone) 1 alpha subcomplex subunit 12 [K11352]
  111143867: NADH dehydrogenase (ubiquinone) 1 alpha subcomplex subunit 13 [K11353]
  111151516: C-C motif chemokine 5 [K12499]
  111151976: caveolin 2 [K12958]
  111144224: caveolin 3 [K12959]
  VDAC2 (111145442): voltage-dependent anion channel protein 2 [K15040]
  VDAC3 (111144425): voltage-dependent anion channel protein 3 [K15041]
  111145292: calcium uniporter protein, mitochondrial [K20858]
  CYBB (111150330): cytochrome b-245 heavy chain [K21421; EC 1.-.-.-]
